# Glycerophospholipid metabolism - Maioricimonas rarisocia
KEGG pathway mri00564
Organism: Maioricimonas rarisocia (Prokaryotes > Bacteria > Planctomycetota > Maioricimonas)
Projected from a reference pathway through KEGG orthologs, so not all of it need apply to this organism.
Class: Metabolism > Lipid metabolism

[Phosphatidylcholine (PC) biosynthesis, PE => PC (module M00091, complete in this genome)]
Step 1: Phosphatidylethanolamine => Phosphatidyl-N-methylethanolamine. S-Adenosyl-L-methionine + Phosphatidylethanolamine <=> S-Adenosyl-L-homocysteine + Phosphatidyl-N-methylethanolamine (R02056, EC 2.1.1.17). Catalysed by phosphatidylethanolamine/phosphatidyl-N-methylethanolamine N-methyltransferase: ubiE_4 (Mal4_29730), Mal4_31570.
Step 2: Phosphatidyl-N-methylethanolamine => Phosphatidyl-N-dimethylethanolamine. S-Adenosyl-L-methionine + Phosphatidyl-N-methylethanolamine <=> S-Adenosyl-L-homocysteine + Phosphatidyl-N-dimethylethanolamine (R03424, EC 2.1.1.71). Catalysed by phosphatidylethanolamine/phosphatidyl-N-methylethanolamine N-methyltransferase: ubiE_4, Mal4_31570.
Step 3: Phosphatidyl-N-dimethylethanolamine => Phosphatidylcholine. S-Adenosyl-L-methionine + Phosphatidyl-N-dimethylethanolamine <=> S-Adenosyl-L-homocysteine + Phosphatidylcholine (R01320, EC 2.1.1.71). Catalysed by phosphatidylethanolamine/phosphatidyl-N-methylethanolamine N-methyltransferase: ubiE_4, Mal4_31570.

[Phosphatidylethanolamine (PE) biosynthesis, PA => PS => PE (module M00093, complete in this genome)]
Step 1: Phosphatidate => CDP-diacylglycerol. CTP + Phosphatidate <=> Diphosphate + CDP-diacylglycerol (R01799, EC 2.7.7.41). Catalysed by phosphatidate cytidylyltransferase: cdsA (Mal4_32400).
Step 2: CDP-diacylglycerol => Phosphatidylserine. CDP-diacylglycerol + L-Serine <=> CMP + Phosphatidylserine (R01800, EC 2.7.8.8). Catalysed by CDP-diacylglycerol---serine O-phosphatidyltransferase: Mal4_26010.
Step 3: Phosphatidylserine => Phosphatidylethanolamine. Phosphatidylserine <=> Phosphatidylethanolamine + CO2 (R02055, EC 4.1.1.65). Catalysed by phosphatidylserine decarboxylase: Mal4_36550.

[Further reactions]
- 1,2-Diacyl-sn-glycerol => Diacylglycerylhomoserine. 1,2-Diacyl-sn-glycerol + S-Adenosyl-L-methionine <=> Diacylglycerylhomoserine + 5'-Methylthioadenosine (R09072). Catalysed by S-adenosylmethionine-diacylglycerol 3-amino-3-carboxypropyl transferase: Mal4_50260.
- Diacylglycerylhomoserine => Diacylglyceryl-N,N,N-trimethylhomoserine. Diacylglycerylhomoserine + 3 S-Adenosyl-L-methionine <=> Diacylglyceryl-N,N,N-trimethylhomoserine + 3 S-Adenosyl-L-homocysteine (R09073). Catalysed by S-adenosylmethionine-diacylgycerolhomoserine-N-methlytransferase: ubiE_6 (Mal4_50250).
- sn-Glycero-3-phosphocholine => sn-Glycerol 3-phosphate + Choline. sn-Glycero-3-phosphocholine + H2O <=> Choline + sn-Glycerol 3-phosphate (R01030, EC 3.1.4.46). Catalysed by glycerophosphoryl diester phosphodiesterase: ugpQ_1 (Mal4_11520), glpQ (Mal4_16230), ugpQ_2 (Mal4_26490), ugpQ_3 (Mal4_44620).
- sn-Glycerol 3-phosphate <=> Glycerone phosphate. sn-Glycerol 3-phosphate + NAD+ <=> Glycerone phosphate + NADH + H+ (R00842, EC 1.1.1.94). Catalysed by glycerol-3-phosphate dehydrogenase (NAD(P)+): gpsA (Mal4_15360).
- 1-Acyl-sn-glycerol 3-phosphate => Phosphatidate. Phosphatidate + CoA <=> 1-Acyl-sn-glycerol 3-phosphate + Acyl-CoA (R02241, EC 2.3.1.51). Catalysed by 1-acyl-sn-glycerol-3-phosphate acyltransferase: plsC (Mal4_26450).
- sn-Glycerol 3-phosphate <=> Glycerone phosphate. sn-Glycerol 3-phosphate + NADP+ <=> Glycerone phosphate + NADPH + H+ (R00844, EC 1.1.1.94). Catalysed by glycerol-3-phosphate dehydrogenase (NAD(P)+): gpsA.
- sn-Glycerol 3-phosphate <=> Glycerone phosphate. sn-Glycerol 3-phosphate + FAD <=> Glycerone phosphate + FADH2 (R00848, EC 1.1.5.3). Catalysed by glycerol-3-phosphate dehydrogenase: glpA (Mal4_45540).
- sn-Glycerol 3-phosphate => 1-Acyl-sn-glycerol 3-phosphate. Acyl phosphate + sn-Glycerol 3-phosphate <=> 1-Acyl-sn-glycerol 3-phosphate + Orthophosphate (R12241, EC 2.3.1.275). Catalysed by acyl phosphate:glycerol-3-phosphate acyltransferase: plsY (Mal4_57270).
- sn-Glycero-3-phosphoethanolamine => Ethanolamine + sn-Glycerol 3-phosphate. sn-Glycero-3-phosphoethanolamine + H2O <=> Ethanolamine + sn-Glycerol 3-phosphate (R01470, EC 3.1.4.46). Catalysed by glycerophosphoryl diester phosphodiesterase: ugpQ_1, glpQ, ugpQ_2, ugpQ_3.
- 2-Acyl-sn-glycero-3-phosphoethanolamine => Phosphatidylethanolamine. Acyl-[acyl-carrier protein] + 2-Acyl-sn-glycero-3-phosphoethanolamine <=> Acyl-carrier protein + Phosphatidylethanolamine (R04864, EC 2.3.1.40). Catalysed by acyl-[acyl-carrier-protein]-phospholipid O-acyltransferase / long-chain-fatty-acid--[acyl-carrier-protein] ligase: aas (Mal4_24590).
- CDP-diacylglycerol => Phosphatidylglycerophosphate. CDP-diacylglycerol + sn-Glycerol 3-phosphate <=> CMP + Phosphatidylglycerophosphate (R01801, EC 2.7.8.5). Catalysed by CDP-diacylglycerol---glycerol-3-phosphate 3-phosphatidyltransferase: pgsA_1 (Mal4_42380), pgsA_2 (Mal4_57730).
- Phosphatidylglycerophosphate => Phosphatidylglycerol. Phosphatidylglycerophosphate + H2O <=> Phosphatidylglycerol + Orthophosphate (R02029, EC 3.1.3.27). Catalysed by phosphatidylglycerophosphatase A: pgpA (Mal4_01690).
- Phosphatidylglycerol => Cardiolipin. 2 Phosphatidylglycerol <=> Cardiolipin + Glycerol (R07390, EC 2.7.8.-). Catalysed by cardiolipin synthase A/B: clsA (Mal4_13380), cls (Mal4_28500).

[Other genes on the map]
- ytpA_2 (Mal4_49270): Phospholipase YtpA [K01048; EC 3.1.1.5]

[Modules complete in this genome]
- Phosphatidylcholine (PC) biosynthesis, PE => PC (M00091)
- Phosphatidylethanolamine (PE) biosynthesis, PA => PS => PE (M00093)
